Predicted complex EIF2B1-EIF2B2-EIF2B5-EXOG and others
Organism: Homo sapiens
Complex Portal accession: CPX-13790

Components:
- PTAFR (Platelet-activating factor receptor, UniProt P25105)
- EIF2B2 (Translation initiation factor eIF2B subunit beta, UniProt P49770)
- EIF2B5 (Translation initiation factor eIF2B subunit epsilon, UniProt Q13144)
- EIF2B1 (Translation initiation factor eIF2B subunit alpha, UniProt Q14232)
- GMPPA (Mannose-1-phosphate guanylyltransferase regulatory subunit alpha, UniProt Q96IJ6)
- EXOG (Nuclease EXOG, mitochondrial, UniProt Q9Y2C4)

hu.MAP: huMAP3_08680.1
Evidence: machine learning method evidence used in automatic assertion (ECO:0008004)